Thiamine diphosphate biosynthesis in Bombilactobacillus apium

Class: Cofactor biosynthesis. Proteins placed by automatic annotation (unreviewed entries).

Sub-pathway: 4-methyl-5-(2-phosphoethyl)-thiazole from 5-(2-hydroxyethyl)-4-methylthiazole
Step 1 of 1: hydroxyethylthiazole kinase (EC 2.7.1.50). Genes: thiM (HU830_07560, A0A850R902)
  5-(2-hydroxyethyl)-4-methylthiazole + ATP = 4-methyl-5-(2-phosphooxyethyl)-thiazole + ADP + H(+) [RHEA:24212]

Sub-pathway: thiamine phosphate from 4-amino-2-methyl-5-diphosphomethylpyrimidine and 4-methyl-5-(2-phosphoethyl)-thiazole
Step 1 of 1: thiamine phosphate synthase (EC 2.5.1.3). Genes: thiE (HU830_07555, A0A850QYT4)
  2-(2-carboxy-4-methylthiazol-5-yl)ethyl phosphate + 4-amino-2-methyl-5-(diphosphooxymethyl)pyrimidine + 2 H(+) = thiamine phosphate + CO2 + diphosphate [RHEA:47848]
  4-methyl-5-(2-phosphooxyethyl)-thiazole + 4-amino-2-methyl-5-(diphosphooxymethyl)pyrimidine + H(+) = thiamine phosphate + diphosphate [RHEA:22328]
  2-[(2R,5Z)-2-carboxy-4-methylthiazol-5(2H)-ylidene]ethyl phosphate + 4-amino-2-methyl-5-(diphosphooxymethyl)pyrimidine + 2 H(+) = thiamine phosphate + CO2 + diphosphate [RHEA:47844]

Not placed at a step:
Member: tRNA uracil 4-sulfurtransferase (EC 2.8.1.4). Genes: thiI (HU830_00340, A0A850R491)
  [ThiI sulfur-carrier protein]-S-sulfanyl-L-cysteine + a uridine in tRNA + 2 reduced [2Fe-2S]-[ferredoxin] + ATP + H(+) = [ThiI sulfur-carrier protein]-L-cysteine + a 4-thiouridine in tRNA + 2 oxidized [2Fe-2S]-[ferredoxin] + AMP + diphosphate [RHEA:24176]
  [ThiS sulfur-carrier protein]-C-terminal Gly-Gly-AMP + S-sulfanyl-L-cysteinyl-[cysteine desulfurase] + AH2 = [ThiS sulfur-carrier protein]-C-terminal-Gly-aminoethanethioate + L-cysteinyl-[cysteine desulfurase] + A + AMP + 2 H(+) [RHEA:43340]
